Chorismate biosynthesis in Kroppenstedtia pulmonis

Class: Metabolic intermediate biosynthesis. Proteins placed by automatic annotation (unreviewed entries).

Sub-pathway: chorismate from D-erythrose 4-phosphate and phosphoenolpyruvate
Step 2 of 7: 3-dehydroquinate synthase (EC 4.2.3.4). Genes: aroB (GXN76_07480, A0A7D4BPS2)
  7-phospho-2-dehydro-3-deoxy-D-arabino-heptonate = 3-dehydroquinate + phosphate [RHEA:21968]
Step 3 of 7: 3-dehydroquinate dehydratase (EC 4.2.1.10). Genes: aroQ (GXN76_06755, A0A7D3XQ77)
  3-dehydroquinate = 3-dehydroshikimate + H2O [RHEA:21096]
Step 4 of 7: shikimate dehydrogenase (NADP(+)) (EC 1.1.1.25). Genes: aroE (GXN76_11295, A0A7D3XJT1)
  shikimate + NADP(+) = 3-dehydroshikimate + NADPH + H(+) [RHEA:17737]
Step 5 of 7: shikimate kinase (EC 2.7.1.71). Genes: aroK (GXN76_10405, A0A7D3Y0X6)
  shikimate + ATP = 3-phosphoshikimate + ADP + H(+) [RHEA:13121]
Step 6 of 7: 3-phosphoshikimate 1-carboxyvinyltransferase (EC 2.5.1.19). Genes: aroA (GXN76_07530, A0A7D3Y9J1)
  3-phosphoshikimate + phosphoenolpyruvate = 5-O-(1-carboxyvinyl)-3-phosphoshikimate + phosphate [RHEA:21256]
Step 7 of 7: chorismate synthase (EC 4.2.3.5). Genes: aroC (GXN76_07475, A0A7D4BJJ4)
  5-O-(1-carboxyvinyl)-3-phosphoshikimate = chorismate + phosphate [RHEA:21020]
